MapMan bin: Coenzyme metabolism > tetrahydrofolate metabolism > tetrahydrofolate (THF) interconversions > 10-formyl-THF synthetase
Species: Tarenaya hassleriana
Database: MapMan bin assignment (PLAZA 5.0)
Identifier: 7.5.7.1
Parent bin: Coenzyme metabolism > tetrahydrofolate metabolism > tetrahydrofolate (THF) interconversions

Genes assigned to this bin (1):
- THA.LOC104806618
